Pathway: Pyrimidine metabolism - Fructilactobacillus hinvesii
KEGG pathway fhin00240
Organism: Fructilactobacillus hinvesii (Prokaryotes > Bacteria > Bacilli > Fructilactobacillus)
Projected from a reference pathway through KEGG orthologs, so not all of it need apply to this organism.
Class: Metabolism > Nucleotide metabolism

## De novo pyrimidine biosynthesis, glutamine (+ PRPP) => UMP (module M00051, partly present)
Step 1: L-Glutamine => Carbamoyl phosphate. 2 ATP + L-Glutamine + HCO3- + H2O <=> 2 ADP + Orthophosphate + L-Glutamate + Carbamoyl phosphate (R00575, EC 6.3.5.5). Catalysed by carbamoyl-phosphate synthase large subunit: carB (M3M39_01100), M3M39_05125; carbamoyl-phosphate synthase small subunit: M3M39_01105, M3M39_05130.
Step 2: Carbamoyl phosphate => N-Carbamoyl-L-aspartate. Carbamoyl phosphate + L-Aspartate <=> Orthophosphate + N-Carbamoyl-L-aspartate (R01397, EC 2.1.3.2). Catalysed by aspartate carbamoyltransferase catalytic subunit: M3M39_06465.
Step 3: N-Carbamoyl-L-aspartate <=> (S)-Dihydroorotate. (S)-Dihydroorotate + H2O <=> N-Carbamoyl-L-aspartate (R01993, EC 3.5.2.3). Catalysed by dihydroorotase: M3M39_06460.
Step 4: (S)-Dihydroorotate <=> Orotate. (S)-Dihydroorotate + Fumarate <=> Orotate + Succinate (R01867, EC 1.3.98.1). Catalysed by dihydroorotate dehydrogenase (fumarate): M3M39_06470.
Step 5: Orotate + 5-Phospho-alpha-D-ribose 1-diphosphate <=> Orotidine 5'-phosphate. Orotidine 5'-phosphate + Diphosphate <=> Orotate + 5-Phospho-alpha-D-ribose 1-diphosphate (R01870, EC 2.4.2.10). Catalysed by orotate phosphoribosyltransferase: pyrE (M3M39_00475).
Step 6: Orotidine 5'-phosphate => UMP. Orotidine 5'-phosphate <=> UMP + CO2 (R00965, EC 4.1.1.23). Catalysed by orotidine-5'-phosphate decarboxylase: pyrF (M3M39_00480).

## Pyrimidine deoxyribonucleotide biosynthesis, UDP => dTTP (module M00938, partly present)
Step 1: UDP => dUDP. dUDP + Thioredoxin disulfide + H2O <=> Thioredoxin + UDP (R02018, EC 1.17.4.1). Catalysed by ribonucleoside-diphosphate reductase alpha chain: nrdE (M3M39_06980); ribonucleoside-diphosphate reductase beta chain: nrdF (M3M39_06985).
Step 2: dUDP <=> dUTP. Reaction R02331. No gene is listed for this step.
Step 3: dUTP => dUMP. dUTP + H2O <=> dUMP + Diphosphate (R02100, EC 3.6.1.23). Catalysed by dUTP diphosphatase: M3M39_07085.
Step 4: dUMP => dTMP. dUMP + 5,10-Methylenetetrahydrofolate <=> Dihydrofolate + dTMP (R02101, EC 2.1.1.45). Catalysed by thymidylate synthase: M3M39_04660.
Step 5: dTMP => dTDP. ATP + dTMP <=> ADP + dTDP (R02094, EC 2.7.4.9). Catalysed by dTMP kinase: tmk (M3M39_06930).
Step 6: dTDP <=> dTTP. Reaction R02093. No gene is listed for this step.

## Pyrimidine ribonucleotide biosynthesis, UMP => UDP/UTP,CDP/CTP (module M00052, partly present)
Step 1: UMP <=> UDP. ATP + UMP <=> ADP + UDP (R00158, EC 2.7.4.22). Catalysed by uridylate kinase: pyrH (M3M39_04300).
Step 2: UDP <=> UTP. Reaction R00156. No gene is listed for this step.
Step 3: UTP => CTP. ATP + UTP + Ammonia <=> ADP + Orthophosphate + CTP (R00571, EC 6.3.4.2). Catalysed by CTP synthase: M3M39_07300. Alternatively: ATP + UTP + L-Glutamine + H2O <=> ADP + Orthophosphate + CTP + L-Glutamate (R00573, EC 6.3.4.2). Catalysed by CTP synthase: M3M39_07300.
Step 4: CTP <=> CDP. Reaction R00570. No gene is listed for this step.

## Further reactions
Uracil => UMP. UMP + Diphosphate <=> Uracil + 5-Phospho-alpha-D-ribose 1-diphosphate (R00966, EC 2.4.2.9). Catalysed by uracil phosphoribosyltransferase: upp (M3M39_06285); pyrimidine operon attenuation protein / uracil phosphoribosyltransferase: pyrR (M3M39_05135).
Uridine => UMP. ATP + Uridine <=> ADP + UMP (R00964, EC 2.7.1.48). Catalysed by uridine kinase: udk (M3M39_05500).
Uridine => UMP. UTP + Uridine <=> UDP + UMP (R00967). Catalysed by uridine kinase: udk.
Uridine => UMP. GTP + Uridine <=> GDP + UMP (R00968, EC 2.7.1.48). Catalysed by uridine kinase: udk.
Uridine => UMP. ITP + Uridine <=> IDP + UMP (R00970). Catalysed by uridine kinase: udk.
Uridine => UMP. dGTP + Uridine <=> dGDP + UMP (R01880). Catalysed by uridine kinase: udk.
Uridine => UMP. dTTP + Uridine <=> dTDP + UMP (R02097). Catalysed by uridine kinase: udk.
Uridine => UMP. dCTP + Uridine <=> dCDP + UMP (R02327). Catalysed by uridine kinase: udk.
Uridine => UMP. dUTP + Uridine <=> dUDP + UMP (R02332). Catalysed by uridine kinase: udk.
dUMP => dUDP. ATP + dUMP <=> ADP + dUDP (R02098, EC 2.7.4.9). Catalysed by dTMP kinase: tmk.
Deoxyuridine => dUMP. ATP + Deoxyuridine <=> ADP + dUMP (R02099, EC 2.7.1.21). Catalysed by thymidine kinase: M3M39_06310.
Thymidine => dTMP. ATP + Thymidine <=> ADP + dTMP (R01567, EC 2.7.1.21). Catalysed by thymidine kinase: M3M39_06310.
Cytosine => Uracil. Cytosine + H2O <=> Uracil + Ammonia (R00974, EC 3.5.4.1). Catalysed by cytosine/creatinine deaminase: codA (M3M39_00420).
Cytidine => CMP. ATP + Cytidine <=> ADP + CMP (R00513, EC 2.7.1.48). Catalysed by uridine kinase: udk.
Cytidine => CMP. UTP + Cytidine <=> UDP + CMP (R00516). Catalysed by uridine kinase: udk.
CMP <=> CDP. ATP + CMP <=> ADP + CDP (R00512, EC 2.7.4.25). Catalysed by CMP/dCMP kinase: cmk (M3M39_04625).
CDP => dCDP. dCDP + Thioredoxin disulfide + H2O <=> Thioredoxin + CDP (R02024, EC 1.17.4.1). Catalysed by ribonucleoside-diphosphate reductase alpha chain: nrdE; ribonucleoside-diphosphate reductase beta chain: nrdF.
dCMP => dUMP. dCMP + H2O <=> dUMP + Ammonia (R01663, EC 3.5.4.12). Catalysed by dCMP deaminase: M3M39_04000.
dCMP <=> dCDP. ATP + dCMP <=> ADP + dCDP (R01665, EC 2.7.4.25). Catalysed by CMP/dCMP kinase: cmk.
Cytidine => CMP. GTP + Cytidine <=> GDP + CMP (R00517, EC 2.7.1.48). Catalysed by uridine kinase: udk.
Cytidine => CMP. dATP + Cytidine <=> dADP + CMP (R01548). Catalysed by uridine kinase: udk.
Cytidine => CMP. dGTP + Cytidine <=> dGDP + CMP (R02091). Catalysed by uridine kinase: udk.
Cytidine => CMP. dCTP + Cytidine <=> dCDP + CMP (R02371). Catalysed by uridine kinase: udk.
Cytidine => CMP. dUTP + Cytidine <=> dUDP + CMP (R02372). Catalysed by uridine kinase: udk.
5-Methylcytosine => Thymine. 5-Methylcytosine + H2O <=> Thymine + Ammonia (R01411, EC 3.5.4.1). Catalysed by cytosine/creatinine deaminase: codA.
2',3'-Cyclic UMP => 3'-UMP. 2',3'-Cyclic UMP + H2O <=> 3'-UMP (R03538, EC 3.1.4.16). Catalysed by 2',3'-cyclic-nucleotide 2'-phosphodiesterase / 3'-nucleotidase: M3M39_02155; 2',3'-cyclic-nucleotide 2'-phosphodiesterase: M3M39_06080.
3'-UMP => Uridine. 3'-UMP + H2O <=> Uridine + Orthophosphate (R01877, EC 3.1.3.6). Catalysed by 2',3'-cyclic-nucleotide 2'-phosphodiesterase / 3'-nucleotidase: M3M39_02155.
2',3'-Cyclic CMP => 3'-CMP. 2',3'-Cyclic CMP + H2O <=> 3'-CMP (R03929, EC 3.1.4.16). Catalysed by 2',3'-cyclic-nucleotide 2'-phosphodiesterase / 3'-nucleotidase: M3M39_02155; 2',3'-cyclic-nucleotide 2'-phosphodiesterase: M3M39_06080.
3'-CMP => Cytidine. 3'-CMP + H2O <=> Cytidine + Orthophosphate (R02370, EC 3.1.3.6). Catalysed by 2',3'-cyclic-nucleotide 2'-phosphodiesterase / 3'-nucleotidase: M3M39_02155.
